Protein lipoylation via endogenous pathway in Phocaeicola salanitronis DSM 18170

Class: Protein modification. Proteins placed by automatic annotation (unreviewed entries).

Sub-pathway: protein N(6)-(lipoyl)lysine from octanoyl-[acyl-carrier-protein]
Step 1 of 2: lipoyl(octanoyl) transferase (EC 2.3.1.181). Genes: lipB (Bacsa_0661, F0R100)
  octanoyl-[ACP] + L-lysyl-[protein] = N(6)-octanoyl-L-lysyl-[protein] + holo-[ACP] + H(+) [RHEA:17665]
Step 2 of 2: lipoyl synthase (EC 2.8.1.8). Genes: lipA (Bacsa_1665, F0R0M6)
  [[Fe-S] cluster scaffold protein carrying a second [4Fe-4S](2+) cluster] + N(6)-octanoyl-L-lysyl-[protein] + 2 oxidized [2Fe-2S]-[ferredoxin] + 2 S-adenosyl-L-methionine + 4 H(+) = [[Fe-S] cluster scaffold protein] + N(6)-[(R)-dihydrolipoyl]-L-lysyl-[protein] + 4 Fe(3+) + 2 hydrogen sulfide + 2 5'-deoxyadenosine + 2 L-methionine + 2 reduced [2Fe-2S]-[ferredoxin] [RHEA:16585]
